Glyoxylate and dicarboxylate metabolism in Lachancea thermotolerans
Subsystem of ecModel (Yeast-Species-GEMs, ec_Lachancea_thermotolerans_GEM), a genome-scale metabolic model of Lachancea thermotolerans. It holds 69 reactions and 26 genes.

1. malate synthase (r_0717), EC 2.3.3.9
   acetyl-CoA + glyoxylate + H2O -> (S)-malate + CoA + H+  (peroxisome)
   Genes: C5DI56_LACTC

2. malate dehydrogenase, peroxisomal (No1) (r_0715No1)
   (S)-malate [peroxisome] + NAD [peroxisome] + 1.5432e-05 prot_C5DI45 [cytoplasm] -> H+ [peroxisome] + NADH [peroxisome] + oxaloacetate [peroxisome]
   Genes: C5DI45_LACTC

3. citrate synthase, peroxisomal (r_0301), EC 2.3.3.16
   acetyl-CoA + H2O + oxaloacetate -> citrate + CoA + H+  (peroxisome)
   Genes: C5E3E0_LACTC

4. malate dehydrogenase, peroxisomal (reversible) (No1) (r_0715_REVNo1)
   H+ [peroxisome] + NADH [peroxisome] + oxaloacetate [peroxisome] + 6.101e-08 prot_C5DI45 [cytoplasm] -> (S)-malate [peroxisome] + NAD [peroxisome]
   Genes: C5DI45_LACTC

5. N-formyl-L-kynurenine amidohydrolase (r_0762), EC 3.5.1.9
   H2O + N-formyl-L-kynurenine -> formate + H+ + L-kynurenine  (cytoplasm)
   Genes: C5DLV9_LACTC

6. catalase (No1) (r_0255No1)
   2 hydrogen peroxide + 2.2222e-09 prot_C5DLD8 -> 2 H2O + oxygen  (cytoplasm)
   Genes: C5DLD8_LACTC

7. catalase (No1) (r_0256No1)
   2 hydrogen peroxide [peroxisome] + 1.2346e-07 prot_C5DID4 [cytoplasm] -> 2 H2O [peroxisome] + oxygen [peroxisome]
   Genes: C5DID4_LACTC

8. glutamine synthetase (No1) (r_0476No1)
   ammonium + ATP + L-glutamate + 3.9124e-05 prot_C5DKV3 -> ADP + H+ + L-glutamine + phosphate  (cytoplasm)
   Genes: C5DKV3_LACTC

9. pyruvate dehydrogenase (No1) (r_0961No1)
   CoA [mitochondrion] + NAD [mitochondrion] + pyruvate [mitochondrion] + 3.9739e-06 prot_C5DBI9 [cytoplasm] + 3.9739e-06 prot_C5DCC4 [cytoplasm] + 3.9739e-06 prot_C5DMH5 [cytoplasm] + 3.9739e-06 prot_C5DN45 [cytoplasm] + 3.9739e-06 prot_C5E2N9 [cytoplasm] -> acetyl-CoA [mitochondrion] + CO2 [mitochondrion] + NADH [mitochondrion]
   Genes: C5E2N9_LACTC and C5DN45_LACTC and C5DBI9_LACTC and C5DCC4_LACTC and C5DMH5_LACTC

10. acetyl-CoA C-acetyltransferase (r_0104), EC 2.3.1.9
   2 acetyl-CoA -> acetoacetyl-CoA + CoA  (mitochondrion)
   Genes: C5DIB4_LACTC

11. acetyl-CoA C-acetyltransferase (reversible) (r_0104_REV), EC 2.3.1.9
   acetoacetyl-CoA + CoA -> 2 acetyl-CoA  (mitochondrion)
   Genes: C5DIB4_LACTC

12. citrate synthase (r_0300), EC 2.3.3.1
   acetyl-CoA + H2O + oxaloacetate -> citrate + CoA + H+  (mitochondrion)
   Genes: C5E3E0_LACTC

13. citrate to cis-aconitate(3-) (arm) (arm_r_0302)
   citrate -> pmet_r_0302  (mitochondrion)
   Genes: C5DGA3_LACTC or C5DKC8_LACTC

14. citrate to cis-aconitate(3-) (No1) (r_0302No1)
   1.382e-10 prot_C5DGA3 [cytoplasm] + pmet_r_0302 [mitochondrion] -> cis-aconitate [mitochondrion] + H2O [mitochondrion]
   Genes: C5DGA3_LACTC

15. cis-aconitate(3-) to isocitrate (arm) (arm_r_0280)
   cis-aconitate + H2O -> pmet_r_0280  (mitochondrion)
   Genes: C5DGA3_LACTC or C5DKC8_LACTC

16. cis-aconitate(3-) to isocitrate (No1) (r_0280No1)
   pmet_r_0280 [mitochondrion] + 1.382e-10 prot_C5DGA3 [cytoplasm] -> isocitrate [mitochondrion]
   Genes: C5DGA3_LACTC

17. cis-aconitate(3-) to isocitrate (reversible) (arm) (arm_r_0280_REV)
   isocitrate -> pmet_r_0280_REV  (mitochondrion)
   Genes: C5DGA3_LACTC or C5DKC8_LACTC

18. cis-aconitate(3-) to isocitrate (reversible) (No1) (r_0280_REVNo1)
   1.382e-10 prot_C5DGA3 [cytoplasm] + pmet_r_0280_REV [mitochondrion] -> cis-aconitate [mitochondrion] + H2O [mitochondrion]
   Genes: C5DGA3_LACTC

19. citrate to cis-aconitate(3-) (reversible) (arm) (arm_r_0302_REV)
   cis-aconitate + H2O -> pmet_r_0302_REV  (mitochondrion)
   Genes: C5DGA3_LACTC or C5DKC8_LACTC

20. citrate to cis-aconitate(3-) (reversible) (No1) (r_0302_REVNo1)
   1.382e-10 prot_C5DGA3 [cytoplasm] + pmet_r_0302_REV [mitochondrion] -> citrate [mitochondrion]
   Genes: C5DGA3_LACTC

21. citrate to cis-aconitate(3-) (reversible) (No2) (r_0302_REVNo2)
   1.382e-10 prot_C5DKC8 [cytoplasm] + pmet_r_0302_REV [mitochondrion] -> citrate [mitochondrion]
   Genes: C5DKC8_LACTC

22. cis-aconitate(3-) to isocitrate (reversible) (No2) (r_0280_REVNo2)
   1.382e-10 prot_C5DKC8 [cytoplasm] + pmet_r_0280_REV [mitochondrion] -> cis-aconitate [mitochondrion] + H2O [mitochondrion]
   Genes: C5DKC8_LACTC

23. cis-aconitate(3-) to isocitrate (No2) (r_0280No2)
   pmet_r_0280 [mitochondrion] + 1.382e-10 prot_C5DKC8 [cytoplasm] -> isocitrate [mitochondrion]
   Genes: C5DKC8_LACTC

24. citrate to cis-aconitate(3-) (No2) (r_0302No2)
   1.382e-10 prot_C5DKC8 [cytoplasm] + pmet_r_0302 [mitochondrion] -> cis-aconitate [mitochondrion] + H2O [mitochondrion]
   Genes: C5DKC8_LACTC

25. tetrahydrofolate aminomethyltransferase (No1) (r_1030No1)
   5,10-methenyl-THF [mitochondrion] + H2O [mitochondrion] + 3.0899e-07 prot_C5DBI9 [cytoplasm] + 3.0899e-07 prot_C5DEC3 [cytoplasm] + 3.0899e-07 prot_C5DFY8 [cytoplasm] + 3.0899e-07 prot_C5E278 [cytoplasm] -> 5-formyltetrahydrofolic acid [mitochondrion] + H+ [mitochondrion]
   Genes: C5DFY8_LACTC and C5DEC3_LACTC and C5DBI9_LACTC and C5E278_LACTC

26. acetyl-CoA C-acetyltransferase (r_0103), EC 2.3.1.9
   2 acetyl-CoA -> acetoacetyl-CoA + CoA  (cytoplasm)
   Genes: C5DIB4_LACTC

27. acetyl-CoA C-acetyltransferase (reversible) (r_0103_REV), EC 2.3.1.9
   acetoacetyl-CoA + CoA -> 2 acetyl-CoA  (cytoplasm)
   Genes: C5DIB4_LACTC

28. malate synthase (r_0716), EC 2.3.3.9
   acetyl-CoA + glyoxylate + H2O -> (S)-malate + CoA + H+  (cytoplasm)
   Genes: C5DI56_LACTC

29. malate dehydrogenase, cytoplasmic (r_0714), EC 1.1.1.37
   (S)-malate + NAD -> H+ + NADH + oxaloacetate  (cytoplasm)
   Genes: C5DJS9_LACTC

30. malate dehydrogenase, cytoplasmic (reversible) (r_0714_REV), EC 1.1.1.37
   H+ + NADH + oxaloacetate -> (S)-malate + NAD  (cytoplasm)
   Genes: C5DJS9_LACTC

31. alanine glyoxylate aminotransferase (r_0156), EC 2.6.1.44
   glyoxylate + L-alanine -> L-glycine + pyruvate  (cytoplasm)
   Genes: C5DNN3_LACTC

32. glycine hydroxymethyltransferase (reversible) (arm) (arm_r_0502_REV)
   5,10-methylenetetrahydrofolate + H2O + L-glycine -> pmet_r_0502_REV  (cytoplasm)
   Genes: C5DNN2_LACTC or C5E343_LACTC

33. glycine hydroxymethyltransferase (reversible) (No1) (r_0502_REVNo1)
   1.7581e-05 prot_C5DNN2 + pmet_r_0502_REV -> L-serine + THF  (cytoplasm)
   Genes: C5DNN2_LACTC

34. glycine hydroxymethyltransferase (arm) (arm_r_0502)
   L-serine + THF -> pmet_r_0502  (cytoplasm)
   Genes: C5DNN2_LACTC or C5E343_LACTC

35. glycine hydroxymethyltransferase (No1) (r_0502No1)
   pmet_r_0502 + 1.8519e-05 prot_C5DNN2 -> 5,10-methylenetetrahydrofolate + H2O + L-glycine  (cytoplasm)
   Genes: C5DNN2_LACTC

36. glycine hydroxymethyltransferase (No2) (r_0502No2)
   pmet_r_0502 + 1.8519e-05 prot_C5E343 -> 5,10-methylenetetrahydrofolate + H2O + L-glycine  (cytoplasm)
   Genes: C5E343_LACTC

37. glycine hydroxymethyltransferase (reversible) (No2) (r_0502_REVNo2)
   1.7581e-05 prot_C5E343 + pmet_r_0502_REV -> L-serine + THF  (cytoplasm)
   Genes: C5E343_LACTC

38. isocitrate lyase (r_0662), EC 4.1.3.1, 4.1.3.30
   isocitrate -> glyoxylate + succinate  (cytoplasm)
   Genes: C5DBQ2_LACTC

39. citrate to cis-aconitate(3-), cytoplasmic (arm) (arm_r_0303)
   citrate -> pmet_r_0303  (cytoplasm)
   Genes: C5DGA3_LACTC or C5DKC8_LACTC

40. citrate to cis-aconitate(3-), cytoplasmic (No1) (r_0303No1)
   1.382e-10 prot_C5DGA3 + pmet_r_0303 -> cis-aconitate + H2O  (cytoplasm)
   Genes: C5DGA3_LACTC

41. cis-aconitate(3-) to isocitrate (arm) (arm_r_2305)
   cis-aconitate + H2O -> pmet_r_2305  (cytoplasm)
   Genes: C5DGA3_LACTC or C5DKC8_LACTC

42. cis-aconitate(3-) to isocitrate (No1) (r_2305No1)
   1.382e-10 prot_C5DGA3 + pmet_r_2305 -> isocitrate  (cytoplasm)
   Genes: C5DGA3_LACTC

43. cis-aconitate(3-) to isocitrate (reversible) (arm) (arm_r_2305_REV)
   isocitrate -> pmet_r_2305_REV  (cytoplasm)
   Genes: C5DGA3_LACTC or C5DKC8_LACTC

44. cis-aconitate(3-) to isocitrate (reversible) (No1) (r_2305_REVNo1)
   1.382e-10 prot_C5DGA3 + pmet_r_2305_REV -> cis-aconitate + H2O  (cytoplasm)
   Genes: C5DGA3_LACTC

45. citrate to cis-aconitate(3-), cytoplasmic (reversible) (arm) (arm_r_0303_REV)
   cis-aconitate + H2O -> pmet_r_0303_REV  (cytoplasm)
   Genes: C5DGA3_LACTC or C5DKC8_LACTC

46. citrate to cis-aconitate(3-), cytoplasmic (reversible) (No1) (r_0303_REVNo1)
   1.382e-10 prot_C5DGA3 + pmet_r_0303_REV -> citrate  (cytoplasm)
   Genes: C5DGA3_LACTC

47. citrate to cis-aconitate(3-), cytoplasmic (reversible) (No2) (r_0303_REVNo2)
   1.382e-10 prot_C5DKC8 + pmet_r_0303_REV -> citrate  (cytoplasm)
   Genes: C5DKC8_LACTC

48. cis-aconitate(3-) to isocitrate (reversible) (No2) (r_2305_REVNo2)
   1.382e-10 prot_C5DKC8 + pmet_r_2305_REV -> cis-aconitate + H2O  (cytoplasm)
   Genes: C5DKC8_LACTC

49. cis-aconitate(3-) to isocitrate (No2) (r_2305No2)
   1.382e-10 prot_C5DKC8 + pmet_r_2305 -> isocitrate  (cytoplasm)
   Genes: C5DKC8_LACTC

50. citrate to cis-aconitate(3-), cytoplasmic (No2) (r_0303No2)
   1.382e-10 prot_C5DKC8 + pmet_r_0303 -> cis-aconitate + H2O  (cytoplasm)
   Genes: C5DKC8_LACTC

51. glycine cleavage system (No1) (r_0501No1)
   L-glycine [mitochondrion] + NAD [mitochondrion] + THF [mitochondrion] + 3.0899e-07 prot_C5DBI9 [cytoplasm] + 3.0899e-07 prot_C5DEC3 [cytoplasm] + 3.0899e-07 prot_C5DFY8 [cytoplasm] + 3.0899e-07 prot_C5E278 [cytoplasm] -> 5,10-methylenetetrahydrofolate [mitochondrion] + ammonium [mitochondrion] + CO2 [mitochondrion] + NADH [mitochondrion]
   Genes: C5DFY8_LACTC and C5DEC3_LACTC and C5DBI9_LACTC and C5E278_LACTC

52. glycine hydroxymethyltransferase (reversible) (arm) (arm_r_0503_REV)
   5,10-methylenetetrahydrofolate + H2O + L-glycine -> pmet_r_0503_REV  (mitochondrion)
   Genes: C5DNN2_LACTC or C5E343_LACTC

53. glycine hydroxymethyltransferase (reversible) (No1) (r_0503_REVNo1)
   1.7581e-05 prot_C5DNN2 [cytoplasm] + pmet_r_0503_REV [mitochondrion] -> L-serine [mitochondrion] + THF [mitochondrion]
   Genes: C5DNN2_LACTC

54. glycine hydroxymethyltransferase (arm) (arm_r_0503)
   L-serine + THF -> pmet_r_0503  (mitochondrion)
   Genes: C5DNN2_LACTC or C5E343_LACTC

55. glycine hydroxymethyltransferase (No1) (r_0503No1)
   1.8519e-05 prot_C5DNN2 [cytoplasm] + pmet_r_0503 [mitochondrion] -> 5,10-methylenetetrahydrofolate [mitochondrion] + H2O [mitochondrion] + L-glycine [mitochondrion]
   Genes: C5DNN2_LACTC

56. glycine-cleavage complex (lipoamide) (No1) (r_0504No1)
   H+ [mitochondrion] + L-glycine [mitochondrion] + lipoamide [mitochondrion] + 4.2801e-07 prot_C5DBI9 [cytoplasm] + 4.2801e-07 prot_C5DEC3 [cytoplasm] + 4.2801e-07 prot_C5DFY8 [cytoplasm] + 4.2801e-07 prot_C5E278 [cytoplasm] -> CO2 [mitochondrion] + S(8)-aminomethyldihydrolipoamide [mitochondrion]
   Genes: C5DFY8_LACTC and C5DEC3_LACTC and C5DBI9_LACTC and C5E278_LACTC

57. glycine-cleavage system (lipoamide) (No1) (r_0509No1)
   S(8)-aminomethyldihydrolipoamide [mitochondrion] + THF [mitochondrion] + 3.0899e-07 prot_C5DBI9 [cytoplasm] + 3.0899e-07 prot_C5DEC3 [cytoplasm] + 3.0899e-07 prot_C5DFY8 [cytoplasm] + 3.0899e-07 prot_C5E278 [cytoplasm] -> 5,10-methylenetetrahydrofolate [mitochondrion] + ammonium [mitochondrion] + dihydrolipoamide [mitochondrion]
   Genes: C5DFY8_LACTC and C5DEC3_LACTC and C5DBI9_LACTC and C5E278_LACTC

58. glycine-cleavage complex (lipoamide) (arm) (arm_r_0505)
   dihydrolipoamide + NAD -> pmet_r_0505  (mitochondrion)
   Genes: (C5DFY8_LACTC and C5DEC3_LACTC and C5DBI9_LACTC and C5E278_LACTC) or (C5DMW4_LACTC and C5DBI9_LACTC and C5DMI7_LACTC)

59. glycine-cleavage complex (lipoamide) (No1) (r_0505No1)
   3.0899e-07 prot_C5DBI9 [cytoplasm] + 3.0899e-07 prot_C5DEC3 [cytoplasm] + 3.0899e-07 prot_C5DFY8 [cytoplasm] + 3.0899e-07 prot_C5E278 [cytoplasm] + pmet_r_0505 [mitochondrion] -> H+ [mitochondrion] + lipoamide [mitochondrion] + NADH [mitochondrion]
   Genes: C5DFY8_LACTC and C5DEC3_LACTC and C5DBI9_LACTC and C5E278_LACTC

60. oxoglutarate dehydrogenase (lipoamide) (No1) (r_0832No1)
   2-oxoglutarate [mitochondrion] + H+ [mitochondrion] + lipoamide [mitochondrion] + 4.2801e-07 prot_C5DBI9 [cytoplasm] + 4.2801e-07 prot_C5DMI7 [cytoplasm] + 4.2801e-07 prot_C5DMW4 [cytoplasm] -> CO2 [mitochondrion] + S(8)-succinyldihydrolipoamide [mitochondrion]
   Genes: C5DMW4_LACTC and C5DBI9_LACTC and C5DMI7_LACTC

61. oxoglutarate dehydrogenase (dihydrolipoamide S-succinyltransferase) (No1) (r_0831No1)
   CoA [mitochondrion] + S(8)-succinyldihydrolipoamide [mitochondrion] + 3.0899e-07 prot_C5DBI9 [cytoplasm] + 3.0899e-07 prot_C5DMI7 [cytoplasm] + 3.0899e-07 prot_C5DMW4 [cytoplasm] -> dihydrolipoamide [mitochondrion] + succinyl-CoA [mitochondrion]
   Genes: C5DMW4_LACTC and C5DBI9_LACTC and C5DMI7_LACTC

62. glycine-cleavage complex (lipoamide) (No2) (r_0505No2)
   3.0899e-07 prot_C5DBI9 [cytoplasm] + pmet_r_0505 [mitochondrion] + 3.0899e-07 prot_C5DMI7 [cytoplasm] + 3.0899e-07 prot_C5DMW4 [cytoplasm] -> H+ [mitochondrion] + lipoamide [mitochondrion] + NADH [mitochondrion]
   Genes: C5DMW4_LACTC and C5DBI9_LACTC and C5DMI7_LACTC

63. glycine-cleavage complex (lipoylprotein) (No1) (r_0506No1)
   H+ [mitochondrion] + L-glycine [mitochondrion] + lipoylprotein [mitochondrion] + 3.0899e-07 prot_C5DBI9 [cytoplasm] + 3.0899e-07 prot_C5DEC3 [cytoplasm] + 3.0899e-07 prot_C5DFY8 [cytoplasm] + 3.0899e-07 prot_C5E278 [cytoplasm] -> CO2 [mitochondrion] + S(8)-aminomethyldihydrolipoylprotein [mitochondrion]
   Genes: C5DFY8_LACTC and C5DEC3_LACTC and C5DBI9_LACTC and C5E278_LACTC

64. glycine-cleavage complex (lipoylprotein) (No1) (r_0507No1)
   S(8)-aminomethyldihydrolipoylprotein [mitochondrion] + THF [mitochondrion] + 3.0899e-07 prot_C5DBI9 [cytoplasm] + 3.0899e-07 prot_C5DEC3 [cytoplasm] + 3.0899e-07 prot_C5DFY8 [cytoplasm] + 3.0899e-07 prot_C5E278 [cytoplasm] -> 5,10-methylenetetrahydrofolate [mitochondrion] + ammonium [mitochondrion] + dihydrolipoylprotein [mitochondrion]
   Genes: C5DFY8_LACTC and C5DEC3_LACTC and C5DBI9_LACTC and C5E278_LACTC

65. glycine-cleavage complex (lipoylprotein) (No1) (r_0508No1)
   dihydrolipoylprotein [mitochondrion] + NAD [mitochondrion] + 3.0899e-07 prot_C5DBI9 [cytoplasm] + 3.0899e-07 prot_C5DEC3 [cytoplasm] + 3.0899e-07 prot_C5DFY8 [cytoplasm] + 3.0899e-07 prot_C5E278 [cytoplasm] -> H+ [mitochondrion] + lipoylprotein [mitochondrion] + NADH [mitochondrion]
   Genes: C5DFY8_LACTC and C5DEC3_LACTC and C5DBI9_LACTC and C5E278_LACTC

66. glycine hydroxymethyltransferase (No2) (r_0503No2)
   1.8519e-05 prot_C5E343 [cytoplasm] + pmet_r_0503 [mitochondrion] -> 5,10-methylenetetrahydrofolate [mitochondrion] + H2O [mitochondrion] + L-glycine [mitochondrion]
   Genes: C5E343_LACTC

67. glycine hydroxymethyltransferase (reversible) (No2) (r_0503_REVNo2)
   1.7581e-05 prot_C5E343 [cytoplasm] + pmet_r_0503_REV [mitochondrion] -> L-serine [mitochondrion] + THF [mitochondrion]
   Genes: C5E343_LACTC

68. malate dehydrogenase (No1) (r_0713No1)
   (S)-malate [mitochondrion] + NAD [mitochondrion] + 1.5432e-05 prot_C5DDI2 [cytoplasm] -> H+ [mitochondrion] + NADH [mitochondrion] + oxaloacetate [mitochondrion]
   Genes: C5DDI2_LACTC

69. malate dehydrogenase (reversible) (No1) (r_0713_REVNo1)
   H+ [mitochondrion] + NADH [mitochondrion] + oxaloacetate [mitochondrion] + 6.101e-08 prot_C5DDI2 [cytoplasm] -> (S)-malate [mitochondrion] + NAD [mitochondrion]
   Genes: C5DDI2_LACTC

Genes: C5DIB4_LACTC, C5DNN3_LACTC, C5E3E0_LACTC, C5DBQ2_LACTC, C5DJS9_LACTC, C5DI56_LACTC, C5DLV9_LACTC, C5DLD8_LACTC, C5DID4_LACTC, C5DGA3_LACTC, C5DKC8_LACTC, C5DKV3_LACTC, C5DFY8_LACTC, C5DEC3_LACTC, C5DBI9_LACTC, C5E278_LACTC, C5DNN2_LACTC, C5E343_LACTC, C5DMW4_LACTC, C5DMI7_LACTC, C5DDI2_LACTC, C5DI45_LACTC, C5E2N9_LACTC, C5DN45_LACTC, C5DCC4_LACTC, C5DMH5_LACTC